Lipoprotein biosynthesis (signal peptide cleavage) in Leptospira dzoumogneensis

Class: Protein modification. Proteins placed by automatic annotation (unreviewed entries).

Other members. Genes: lspA (EHR06_04685, A0A4Z1AGK8)
